A KEGG organism pathway
Organism: Francisella cf. novicida Fx1 (Prokaryotes > Bacteria > other Gammaproteobacteria > Francisella)
Derived from the reference map by orthology, which does not show that the pathway is active here.

[Reaction sequence 1]
(1) Acetyl-CoA <=> Acetyl phosphate. Acetyl-CoA + Orthophosphate <=> CoA + Acetyl phosphate (R00230, EC 2.3.1.8). Catalysed by phosphate acetyltransferase: FNFX1_0119.
(2) Acetyl phosphate <=> Acetate. ATP + Acetate <=> ADP + Acetyl phosphate (R00315, EC 2.7.2.1). Catalysed by acetate kinase: FNFX1_0118.

[Further reactions]
L-Cysteate => Taurine. L-Cysteate <=> Taurine + CO2 (R01682, EC 4.1.1.15). Catalysed by glutamate decarboxylase: FNFX1_1742.
Taurine => 5-L-Glutamyl-taurine. (5-L-Glutamyl)-peptide + Taurine <=> Peptide + 5-L-Glutamyl-taurine (R01687, EC 2.3.2.2). Catalysed by gamma-glutamyltranspeptidase / glutathione hydrolase: FNFX1_1207.
3-Sulfino-L-alanine => Hypotaurine. 3-Sulfino-L-alanine <=> Hypotaurine + CO2 (R02466, EC 4.1.1.15). Catalysed by glutamate decarboxylase: FNFX1_1742.

Name of this pathway: Taurine and hypotaurine metabolism - Francisella cf. novicida Fx1
KEGG pathway fcf00430
Class: Metabolism > Metabolism of other amino acids

[Modules complete in this genome]
Phosphate acetyltransferase-acetate kinase pathway, acetyl-CoA => acetate (M00579)
